# Hspbp1
Organism: Rattus norvegicus (translated from human by orthology)
Evidence: text mining, prediction, high-throughput screens or automatic expansion of pathway diagrams; not curated as such by hand
Identifier: Q6IMX7
Protein name: Hsp70-binding protein 1

Text-mined or predicted regulation:
1. Transcription factors without a cited paper, each regulates transcription of Hspbp1: Egr1, Ets1 [PAZAR, DoRothEA confidence D]